L-phenylalanine biosynthesis in Microvirga guangxiensis

Class: Amino-acid biosynthesis. Proteins placed by automatic annotation (unreviewed entries).

Sub-pathway: phenylpyruvate from prephenate
Step 1 of 1: prephenate dehydratase (EC 4.2.1.51). Genes: SAMN02927923_04179 (A0A1G5LDG2)
  prephenate + H(+) = 3-phenylpyruvate + CO2 + H2O [RHEA:21648]
